[Clostridium] hylemonae DSM 15053

Carbohydrate-active enzymes of this genome, by CAZy family (locus or protein name [GenBank protein]).
Taxonomy ID: 553973
Lineage: cellular organisms; Bacteria; Bacillati; Bacillota; Clostridia; Lachnospirales; Lachnospiraceae; Lachnoclostridium; [Clostridium] hylemonae; [Clostridium] hylemonae DSM 15053
Glycoside Hydrolases (GH) in 26 proteins; GlycosylTransferases (GT) in 30 proteins; Carbohydrate Esterases (CE) in 6 proteins; Carbohydrate-Binding Modules (CBM) in 9 proteins

GH2
  LAJLEIBI_03408 (LacL) [QEK19376.1]
  LAJLEIBI_02204 (CbgA) [QEK18187.1]
GH3
  LAJLEIBI_00428 [QEK16435.1]
GH13
  LAJLEIBI_02365 (MalL) [QEK18348.1]
  LAJLEIBI_00250 [QEK16270.1]
  LAJLEIBI_02323 (AmS) [QEK18306.1]
GH18
  LAJLEIBI_03587 (YdhD) [QEK19554.1]
GH23
  LAJLEIBI_03492 (SlT) [QEK19460.1]
GH25
  LAJLEIBI_02234 (LyC) [QEK18217.1]
  LAJLEIBI_01171 (Toxa_2) [QEK17162.1]
GH25+CBM50+CBM50
  LAJLEIBI_00465 [QEK16471.1]
GH32
  LAJLEIBI_02248 (SacA) [QEK18231.1]
GH36
  LAJLEIBI_02324 (AgasK) [QEK18307.1]
GH73
  LAJLEIBI_01150 (Lytb_1) [QEK17141.1]
GH77
  LAJLEIBI_00669 (Malq_1) [QEK16668.1]
  LAJLEIBI_02450 (Malq_2) [QEK18433.1]
GH94
  LAJLEIBI_00429 [QEK16436.1]
GH112
  LAJLEIBI_00585 [QEK16584.1]
GH123
  LAJLEIBI_00873 [QEK16871.1]
GH190
  LAJLEIBI_01318 [QEK17309.1]
GT2
  LAJLEIBI_01950 (Epsj_2) [QEK17938.1]
  LAJLEIBI_00177 (Epsh_1) [QEK16197.1]
  LAJLEIBI_00414 [QEK16421.1]
  LAJLEIBI_01192 (Epsj_1) [QEK17183.1]
  LAJLEIBI_01185 (Ppm1) [QEK17176.1]
  LAJLEIBI_01951 (Epsj_3) [QEK17939.1]
  LAJLEIBI_01168 (Epsh_2) [QEK17159.1]
  LAJLEIBI_01178 (YfdH) [QEK17169.1]
  LAJLEIBI_01956 [QEK17944.1]
GT4
  LAJLEIBI_01167 (TuaC) [QEK17158.1]
  LAJLEIBI_01954 (BshA) [QEK17942.1]
  LAJLEIBI_01182 (KanE) [QEK17173.1]
  LAJLEIBI_02930 (fragment) [QEK18907.1]
  LAJLEIBI_01158 [QEK17149.1]
  LAJLEIBI_02116 (GlgM) [QEK18101.1]
  LAJLEIBI_01153 (PimB) [QEK17144.1]
  LAJLEIBI_01193 (TagE) [QEK17184.1]
GT5
  LAJLEIBI_01538 (GlgA) [QEK17528.1]
GT28
  LAJLEIBI_03566 (MurG) [QEK19533.1]
  LAJLEIBI_02754 (UgtP) [QEK18734.1]
GT35
  LAJLEIBI_03602 (Glgp_3) [QEK19569.1]
  LAJLEIBI_02449 (Glgp_2) [QEK18432.1]
  LAJLEIBI_01384 (Glgp_1) [QEK17374.1]
GT51
  LAJLEIBI_02361 (MrcA) [QEK18344.1]
GT119
  LAJLEIBI_02167 (Ftsw_2) [QEK18151.1]
  LAJLEIBI_02157 (Ftsw_1) [QEK18141.1]
  LAJLEIBI_01684 (MrdB) [QEK17673.1]
  LAJLEIBI_01791 (RodA) [QEK17780.1]
GTnc
  LAJLEIBI_00363 [QEK16382.1]
  LAJLEIBI_01163 [QEK17154.1]
CE4
  LAJLEIBI_02101 (PgdA) [QEK18086.1]
  LAJLEIBI_01395 (Pdac_1) [QEK17385.1]
  LAJLEIBI_02820 (Pdaa_3) [QEK18798.1]
  LAJLEIBI_02303 (Pdac_2) [QEK18286.1]
  LAJLEIBI_02546 (Pdaa_1) [QEK18529.1]
CE9
  LAJLEIBI_00246 (NagA) [QEK16266.1]
CBM34+GH13
  LAJLEIBI_00507 (TvaI) [QEK16513.1]
CBM48+GH13
  LAJLEIBI_01358 (Glgx_1) [QEK17349.1]
  LAJLEIBI_00661 (Glgb_1) [QEK16660.1]
  LAJLEIBI_03547 (Glgb_2) [QEK19514.1]
  LAJLEIBI_02089 (Glgx_2) [QEK18074.1]
CBM50
  LAJLEIBI_00671 [QEK16670.1]
  LAJLEIBI_00526 [QEK16532.1]
CBM50+GH18
  LAJLEIBI_02247 (YaaH) [QEK18230.1]